NAD biosynthesis in Hyphococcus flavus MCCC 1K03223

Genome GCF_028748065.1 (Alphaproteobacteria); 8 of 9 orthologous groups present.

- NadB, Aspartate oxidase (COG0029; EC 1.4.3.16): PUV54_RS10265 (WP_274492142.1, 513 aa)
- NadA, Quinolinate synthase (COG0379; EC 2.5.1.72): PUV54_RS10275 (WP_274492144.1, 366 aa)
- NadC, Nicotinate-nucleotide pyrophosphorylase (COG0157; EC 2.4.2.19): PUV54_RS10260 (WP_274492141.1, 282 aa)
- NadD, Nicotinate mononucleotide adenylyltransferase (COG1057; EC 2.7.7.18): PUV54_RS06775 (WP_274494853.1, 537 aa)
- NadE, NAD+ synthase (COG0171; EC 6.3.1.5): PUV54_RS02770 (WP_274494003.1, 553 aa)
- NadR, Nicotinamide mononucleotide adenylyltransferase (COG1056; EC 2.7.7.1): PUV54_RS06820 (WP_274494863.1, 341 aa)
- PncC, Nicotinamide mononucleotide deamidase (COG1546; EC 3.5.1.42): PUV54_RS12550 (WP_274492604.1, 165 aa)
- NadR3, Ribosylnicotinamide kinase (COG3172; EC 2.7.1.22): PUV54_RS06820 (WP_274494863.1, 341 aa)
Not found in this genome: PncB (COG1488)
